A KEGG organism pathway
Organism: Enterococcus saigonensis (Prokaryotes > Bacteria > Bacilli > Enterococcus)
Projected from a reference pathway through KEGG orthologs, so not all of it need apply to this organism.

[Genes]
  eno2 (EsVE80_03260): enolase 2 [K01689; EC 4.2.1.11]
  eno (EsVE80_17220): enolase [K01689; EC 4.2.1.11]
  pnpA (EsVE80_21060): polyribonucleotide nucleotidyltransferase [K00962; EC 2.7.7.8]
  rnr (EsVE80_17020): ribonuclease R [K12573; EC 3.1.13.1]
  srmB (EsVE80_20820): DEAD-box ATP-dependent RNA helicase CshA [K05592; EC 5.6.2.7]
  recQ (EsVE80_10170): ATP-dependent DNA helicase [K03654; EC 5.6.2.4]
  recQ-2 (EsVE80_24490): ATP-dependent DNA helicase RecQ [K03654; EC 5.6.2.4]
  rho (EsVE80_06500): transcription termination factor Rho [K03628]
  rny (EsVE80_01790): ribonuclease Y [K18682; EC 3.1.-.-]
  rnj_1 (EsVE80_05450): ribonuclease J [K12574; EC 3.1.-.-]
  rnj_2 (EsVE80_06130): ribonuclease J [K12574; EC 3.1.-.-]
  pfkA (EsVE80_15950): ATP-dependent 6-phosphofructokinase [K00850; EC 2.7.1.11]
  dnaK (EsVE80_13590): chaperone protein DnaK [K04043]
  groEL (EsVE80_18770): 60 kDa chaperonin [K04077; EC 5.6.1.7]

This pathway is RNA degradation - Enterococcus saigonensis.
KEGG pathway esg03018
Class: Genetic Information Processing > Folding, sorting and degradation
